Ubiquinone biosynthesis in Semnornis frantzii

Class: Cofactor biosynthesis. Proteins placed by automatic annotation (unreviewed entries).

Member: 4-hydroxybenzoate polyprenyltransferase (EC 2.5.1.39). Genes: Ubiad1 (SEMFRA_R06628, A0A7L2IGK8)
  all-trans-decaprenyl diphosphate + 4-hydroxybenzoate = 4-hydroxy-3-(all-trans-decaprenyl)benzoate + diphosphate [RHEA:44564]
  menadiol + (2E,6E,10E)-geranylgeranyl diphosphate = menaquinol-4 + diphosphate [RHEA:74083]
Other members. Genes: Coq9 (SEMFRA_R02037, A0A7L2IDP5), Coq8a (SEMFRA_R00733, A0A7L2IUT2)
